Multi-process regulation > G-protein-dependent signalling > G-protein signalling regulator (RGS1)
Cardamine hirsuta, MapMan bin assignment (PLAZA 5.0)

Identifier: 27.9.3
Parent bin: Multi-process regulation > G-protein-dependent signalling

Genes assigned to this bin (1):
- CARHR147090
